Bile acid biosynthesis in Oncorhynchus kisutch

Class: Lipid metabolism. Proteins placed by automatic annotation (unreviewed entries).

Member: cholesterol 7alpha-monooxygenase (EC 1.14.14.23). Genes: CYP7A1 (A0A8C7IGQ9)
  cholesterol + reduced [NADPH--hemoprotein reductase] + O2 = 7alpha-hydroxycholesterol + oxidized [NADPH--hemoprotein reductase] + H2O + H(+) [RHEA:21812]
